L-valine degradation in Pseudidiomarina woesei

Class: Amino-acid degradation. Proteins placed by automatic annotation (unreviewed entries).

Member: 3-hydroxyisobutyrate dehydrogenase (EC 1.1.1.31). Genes: Ga0061064_0379 (A0A0K6GWW9)
  3-hydroxy-2-methylpropanoate + NAD(+) = 2-methyl-3-oxopropanoate + NADH + H(+) [RHEA:17681]
